Organism: Actinopolyspora erythraea YIM 90600, genome GCF_002263515.1 (Actinomycetota); 21 of 24 orthologous groups of one pathway present.

- CysG, Uroporphyrinogen-III C-methyltransferase (COG0007; EC 2.1.1.107): CDG81_RS07510 (WP_094904571.1, 411 aa), CDG81_RS20875 (WP_043570130.1, 510 aa)
- CobF, Precorrin-2 methylase (COG2243; EC 2.1.1.130): CDG81_RS07530 (WP_043572119.1, 510 aa)
- CobJ, Precorrin-3B methylase (COG1010; EC 2.1.1.131): CDG81_RS07530 (WP_043572119.1, 510 aa)
- CobM, Precorrin-4 methylase (COG2875; EC 2.1.1.133;EC 2.1.1.271): CDG81_RS07485 (WP_052428016.1, 545 aa), CDG81_RS07545 (WP_043572685.1, 247 aa)
- CobK, Precorrin-6x reductase (COG2099; EC 1.3.1.54): CDG81_RS07535 (WP_043572118.1, 249 aa)
- CobL, Precorrin-6B methylase 1 (COG2241; EC 2.1.1.132): CDG81_RS07490 (WP_043572694.1, 402 aa), CDG81_RS07550 (WP_223207969.1, 401 aa)
- CobL, Precorrin-6B methylase 2 (COG2242; EC 2.1.1.132): CDG81_RS06745 (WP_043577509.1, 1268 aa), CDG81_RS07490 (WP_043572694.1, 402 aa), CDG81_RS07550 (WP_223207969.1, 401 aa)
- CobH, Precorrin-8X methylmutase CbiC/CobH (COG2082; EC 5.4.99.61): CDG81_RS07525 (WP_043572120.1, 208 aa)
- CobB, Cobyrinic acid a,c-diamide synthase (COG1797; EC 6.3.5.9;EC6.3.5.11): CDG81_RS07480 (WP_094904570.1, 465 aa)
- CobN, Cobalamin biosynthesis protein CobN, Mg-chelatase (COG1429; EC 6.6.1.2): CDG81_RS07515 (WP_043572123.1, 1204 aa)
- BtuR, ATP:corrinoid adenosyltransferase (COG2109; EC 2.5.1.17): CDG81_RS07475 (WP_043572130.1, 204 aa)
- PduO, Cob(II)alamin adenosyltransferase (COG2096; EC 2.5.1.17): CDG81_RS05215 (WP_043577021.1, 194 aa)
- CobQ, Cobyric acid synthase (COG1492; EC 6.3.5.10): CDG81_RS07335 (WP_043572722.1, 507 aa)
- CbiB, Cobalamin biosynthesis protein CobD/CbiB (COG1270; EC 6.3.1.10): CDG81_RS06580 (WP_043577464.1, 318 aa)
- CobU, Adenosyl cobinamide kinase/adenosyl cobinamide phosphate guanylyltransferase (COG2087; EC 2.7.7.62;EC 2.7.1.156): CDG81_RS16305 (WP_043574209.1, 185 aa)
- CobS, Cobalamin synthase CobS (adenosylcobinamide-GDP ribazoletransferase) (COG0368; EC 2.7.8.26): CDG81_RS16315 (WP_043574207.1, 247 aa)
- SirB, Sirohydrochlorin ferrochelatase (COG2138; EC 4.99.1.3): CDG81_RS06140 (WP_043577329.1, 252 aa), CDG81_RS09300 (WP_198319482.1, 255 aa)
- CbiG, Cobalt-precorrin 5A hydrolase (COG2073; EC 3.7.1.12): CDG81_RS07495 (WP_052428015.1, 166 aa)
- CbiD, Cobalt-precorrin-5B methyltransferase (COG1903; EC 2.1.1.195): CDG81_RS07540 (WP_043572688.1, 366 aa)
- CobT, NaMN:DMB phosphoribosyltransferase (COG2038; EC 2.4.2.21): CDG81_RS16310 (WP_223208052.1, 381 aa)
- CbiZ, Adenosylcobinamide hydrolase (COG1865; EC 3.5.1.90): CDG81_RS03860 (WP_084134212.1, 222 aa)
Not found in this genome: CobT2 (COG4547), CobY (COG2266), CbiK (COG4822)

Pathway or system: Cobalamine/B12 biosynthesis.
